# RNA processing > organelle machinery > RNA modification

Organism: Oryza brachyantha
Source: MapMan bin assignment (PLAZA 5.0)

RNA processing > organelle machinery > RNA modification > tRNA modification (2):
LOC102704682, OB08G21930

RNA processing > organelle machinery > RNA modification > rRNA methylation (1):
- OB02G12790

RNA processing > organelle machinery > RNA modification > C-to-U RNA editing (69):
- LOC102702685 (multiple organellar RNA editing factor 8, chloroplastic/mitochondrial)
- OB01G53760
- LOC102716069 (glycine-rich RNA-binding protein 2-like)
- LOC102721611 (zinc finger protein VAR3, chloroplastic)
- LOC102705336 (pentatricopeptide repeat-containing protein At3g09040, mitochondrial-like)
- LOC102701916 (pentatricopeptide repeat-containing protein At3g49170, chloroplastic)
- OB01G28680
- OB01G31720
- LOC102716408 (pentatricopeptide repeat-containing protein At4g38010-like)
- LOC102707329 (organelle RRM domain-containing protein 2, mitochondrial-like)
- OB04G20900
- LOC102710484 (pentatricopeptide repeat-containing protein At4g21300)
- OB01G29260
- LOC102701956 (glycine-rich RNA-binding protein 2, mitochondrial-like)
- LOC102709065 (pentatricopeptide repeat-containing protein At2g02980, chloroplastic)
- LOC102713950 (pentatricopeptide repeat-containing protein At5g19020, mitochondrial)
- OB04G31130
- OB12G20710
- OB03G38510
- LOC102719782 (organelle RRM domain-containing protein 2, mitochondrial-like)
- LOC102712405 (pentatricopeptide repeat-containing protein At4g15720-like)
- LOC102713948 (pentatricopeptide repeat-containing protein At1g80270, mitochondrial-like)
- OB05G34230
- OB11G21720
- LOC102702752 (pentatricopeptide repeat-containing protein At3g63370, chloroplastic)
- LOC102707721 (pentatricopeptide repeat-containing protein At4g18520, chloroplastic)
- OB01G45970
- OB02G38290
- OB01G33930
- LOC102720047 (multiple organellar RNA editing factor 3, mitochondrial-like)
- OB09G16740
- LOC102705672 (pentatricopeptide repeat-containing protein At4g32450, mitochondrial-like)
- LOC102719577 (pentatricopeptide repeat-containing protein At2g15690, mitochondrial)
- OB05G24660
- OB06G17750
- OB06G11240
- OB08G26990
- OB06G15150
- LOC102708871 (pentatricopeptide repeat-containing protein At3g18020)
- OB07G25210
- LOC102712019 (pentatricopeptide repeat-containing protein At2g29760, chloroplastic-like)
- LOC102702745 (pentatricopeptide repeat-containing protein At3g13880-like)
- OB12G13800
- OB10G24290
- OB01G16230
- OB03G44740
- LOC102701459 (pentatricopeptide repeat-containing protein At2g03880, mitochondrial)
- LOC102714177 (pentatricopeptide repeat-containing protein At1g11290, chloroplastic)
- LOC102718589 (pentatricopeptide repeat-containing protein At3g02330, mitochondrial)
- OB04G10820
- LOC102703321 (pentatricopeptide repeat-containing protein At1g80270, mitochondrial-like)
- OB11G15410
- LOC102707251 (pentatricopeptide repeat-containing protein DOT4, chloroplastic)
- LOC102707605 (multiple organellar RNA editing factor 9, chloroplastic)
- OB05G24200
- LOC102715867 (uncharacterized LOC102715867)
- LOC102715325 (pentatricopeptide repeat-containing protein At1g19720)
- LOC102705723 (pentatricopeptide repeat-containing protein At2g20540)
- OB01G30820
- OB11G19270
- LOC102712975 (uncharacterized LOC102712975)
- OB07G31180
- OB04G31070
- OB02G40880
- LOC107305191 (pentatricopeptide repeat-containing protein At2g22410, mitochondrial-like)
- OB01G22250
- LOC102715870 (pentatricopeptide repeat-containing protein ELI1, chloroplastic)
- LOC102701858 (pentatricopeptide repeat-containing protein At5g08305-like)
- LOC102716676 (pentatricopeptide repeat-containing protein At2g13600)

RNA processing > organelle machinery > RNA modification > A-to-I RNA editing (1):
OB06G23510

Identifier: 16.11.3
Parent bin: RNA processing > organelle machinery
Child terms with annotated genes: RNA processing > organelle machinery > RNA modification > tRNA modification (2); RNA processing > organelle machinery > RNA modification > rRNA methylation (1); RNA processing > organelle machinery > RNA modification > C-to-U RNA editing (69); RNA processing > organelle machinery > RNA modification > A-to-I RNA editing (1)
